AMP biosynthesis via salvage pathway in Sphingomonas aerophila

Class: Purine metabolism. Proteins placed by automatic annotation (unreviewed entries).

Sub-pathway: AMP from ADP
Step 1 of 1: adenylate kinase (EC 2.7.4.3). Genes: adk (FHS94_003082, A0A7W9BFK0)
  AMP + ATP = 2 ADP [RHEA:12973]
